# Valine, leucine and isoleucine biosynthesis - Desulfobacca acetoxidans
KEGG pathway dao00290
Organism: Desulfobacca acetoxidans (Prokaryotes > Bacteria > Thermodesulfobacteriota > Desulfobacca)
Derived from the reference map by orthology, which does not show that the pathway is active here.
Only part of this genome's gene assignments is listed here.
Class: Metabolism > Amino acid metabolism

## Valine/isoleucine biosynthesis, pyruvate => valine / 2-oxobutanoate => isoleucine (module M00019, complete in this genome)
(1) Pyruvate => (S)-2-Acetolactate. (S)-2-Acetolactate + CO2 <=> 2 Pyruvate (R00226, EC 2.2.1.6). Catalysed by acetolactate synthase I/II/III large subunit: Desac_2532; acetolactate synthase I/III small subunit: Desac_2531.
(2) (S)-2-Acetolactate <=> 3-Hydroxy-3-methyl-2-oxobutanoic acid (R05071, EC 1.1.1.86). Catalysed by ketol-acid reductoisomerase: Desac_2529.
(3) 3-Hydroxy-3-methyl-2-oxobutanoic acid <=> (R)-2,3-Dihydroxy-3-methylbutanoate. (R)-2,3-Dihydroxy-3-methylbutanoate + NADP+ <=> 3-Hydroxy-3-methyl-2-oxobutanoic acid + NADPH + H+ (R04440, EC 1.1.1.86). Catalysed by ketol-acid reductoisomerase: Desac_2529.
- Alternative to steps 2-3: (S)-2-Acetolactate => (R)-2,3-Dihydroxy-3-methylbutanoate. (R)-2,3-Dihydroxy-3-methylbutanoate + NADP+ <=> (S)-2-Acetolactate + NADPH + H+ (R04439, EC 1.1.1.86). Catalysed by ketol-acid reductoisomerase: Desac_2529.
(4) (R)-2,3-Dihydroxy-3-methylbutanoate => 3-Methyl-2-oxobutanoic acid. (R)-2,3-Dihydroxy-3-methylbutanoate <=> 3-Methyl-2-oxobutanoic acid + H2O (R04441, EC 4.2.1.9). Catalysed by dihydroxy-acid dehydratase: Desac_0484.
(5) 3-Methyl-2-oxobutanoic acid => L-Valine. L-Valine + 2-Oxoglutarate <=> 3-Methyl-2-oxobutanoic acid + L-Glutamate (R01214, EC 2.6.1.42). Catalysed by branched-chain amino acid aminotransferase: Desac_0224.
(6) New starting compound: 2-Oxobutanoate => (S)-2-Aceto-2-hydroxybutanoate. Pyruvate + 2-Oxobutanoate <=> (S)-2-Aceto-2-hydroxybutanoate + CO2 (R08648, EC 2.2.1.6). Catalysed by acetolactate synthase I/II/III large subunit: Desac_2532; acetolactate synthase I/III small subunit: Desac_2531.
(7) (S)-2-Aceto-2-hydroxybutanoate <=> (R)-3-Hydroxy-3-methyl-2-oxopentanoate (R05069, EC 1.1.1.86). Catalysed by ketol-acid reductoisomerase: Desac_2529.
(8) (R)-3-Hydroxy-3-methyl-2-oxopentanoate <=> (R)-2,3-Dihydroxy-3-methylpentanoate. (R)-2,3-Dihydroxy-3-methylpentanoate + NADP+ <=> (R)-3-Hydroxy-3-methyl-2-oxopentanoate + NADPH + H+ (R05068, EC 1.1.1.86). Catalysed by ketol-acid reductoisomerase: Desac_2529.
(9) (R)-2,3-Dihydroxy-3-methylpentanoate => (S)-3-Methyl-2-oxopentanoic acid. (R)-2,3-Dihydroxy-3-methylpentanoate <=> (S)-3-Methyl-2-oxopentanoic acid + H2O (R05070, EC 4.2.1.9). Catalysed by dihydroxy-acid dehydratase: Desac_0484.
(10) (S)-3-Methyl-2-oxopentanoic acid => L-Isoleucine. L-Isoleucine + 2-Oxoglutarate <=> (S)-3-Methyl-2-oxopentanoic acid + L-Glutamate (R02199, EC 2.6.1.42). Catalysed by branched-chain amino acid aminotransferase: Desac_0224.

## Leucine biosynthesis, 2-oxoisovalerate => 2-oxoisocaproate (module M00432, complete in this genome)
(1) 3-Methyl-2-oxobutanoic acid + Acetyl-CoA => alpha-Isopropylmalate. alpha-Isopropylmalate + CoA <=> Acetyl-CoA + 3-Methyl-2-oxobutanoic acid + H2O (R01213, EC 2.3.3.13). Catalysed by 2-isopropylmalate synthase: Desac_2332, Desac_2526.
(2) alpha-Isopropylmalate <=> (2R,3S)-3-Isopropylmalate. alpha-Isopropylmalate <=> 2-Isopropylmaleate + H2O (R03968, EC 4.2.1.33). Catalysed by 3-isopropylmalate/(R)-2-methylmalate dehydratase large subunit: Desac_2525; 3-isopropylmalate/(R)-2-methylmalate dehydratase small subunit: Desac_2921. Then: (2R,3S)-3-Isopropylmalate <=> 2-Isopropylmaleate + H2O (R04001, EC 4.2.1.33). Catalysed by 3-isopropylmalate/(R)-2-methylmalate dehydratase large subunit: Desac_2525; 3-isopropylmalate/(R)-2-methylmalate dehydratase small subunit: Desac_2921.
(3) (2R,3S)-3-Isopropylmalate => 4-Methyl-2-oxopentanoate. (2R,3S)-3-Isopropylmalate + NAD+ <=> (2S)-2-Isopropyl-3-oxosuccinate + NADH + H+ (R04426, EC 1.1.1.85). Catalysed by 3-isopropylmalate dehydrogenase: Desac_2922. Then: 4-Methyl-2-oxopentanoate + CO2 <=> (2S)-2-Isopropyl-3-oxosuccinate (R01652). Non-enzymatic.

## Isoleucine biosynthesis, pyruvate => 2-oxobutanoate (module M00535, partly present)
(1) Pyruvate => (R)-2-Methylmalate. Reaction R07399.
(2) (R)-2-Methylmalate => 2-Methylmaleate. (R)-2-Methylmalate <=> 2-Methylmaleate + H2O (R03896, EC 4.2.1.35). Catalysed by 3-isopropylmalate/(R)-2-methylmalate dehydratase large subunit: Desac_2525; 3-isopropylmalate/(R)-2-methylmalate dehydratase small subunit: Desac_2921.
(3) 2-Methylmaleate => D-erythro-3-Methylmalate. 2-Methylmaleate + H2O <=> D-erythro-3-Methylmalate (R03898, EC 4.2.1.35). Catalysed by 3-isopropylmalate/(R)-2-methylmalate dehydratase large subunit: Desac_2525; 3-isopropylmalate/(R)-2-methylmalate dehydratase small subunit: Desac_2921.
(4) D-erythro-3-Methylmalate => 2-Oxobutanoate. 2-Oxobutanoate + CO2 + NADH + H+ <=> D-erythro-3-Methylmalate + NAD+ (R00994, EC 1.1.1.85). Catalysed by 3-isopropylmalate dehydrogenase: Desac_2922.

## Further reactions
- L-Threonine => 2-Oxobutanoate. L-Threonine <=> 2-Oxobutanoate + Ammonia (R00996, EC 4.3.1.19). Catalysed by threonine dehydratase: Desac_0938.
- L-Leucine <=> 4-Methyl-2-oxopentanoate. L-Leucine + 2-Oxoglutarate <=> 4-Methyl-2-oxopentanoate + L-Glutamate (R01090, EC 2.6.1.42). Catalysed by branched-chain amino acid aminotransferase: Desac_0224.

## Modules complete in this genome
- Valine/isoleucine biosynthesis, pyruvate => valine / 2-oxobutanoate => isoleucine (M00019)
- Isoleucine biosynthesis, threonine => 2-oxobutanoate => isoleucine (M00570)
- Leucine biosynthesis, 2-oxoisovalerate => 2-oxoisocaproate (M00432)
